PH01003809G0130 targets
Phyllostachys heterocycla, PlantRegMap

Method: promoter motif matches that lie in conserved elements or pass the FunTFBS conservation filter

Targets with a functional binding site (FunTFBS) (11):
PH01000001G0110, PH01000017G0270, PH01000132G0180, PH01000275G0440, PH01000496G0830, PH01000877G0280, PH01001201G0080, PH01001672G0140, PH01002246G0200, PH01002763G0010, PH01008377G0020

Targets with a motif in a conserved element (14):
PH01000025G1450, PH01000059G0180, PH01000081G1250, PH01000140G1000, PH01000300G0590, PH01000360G0210, PH01000561G0400, PH01001027G0150, PH01001239G0490, PH01001475G0510, PH01001557G0390, PH01001742G0110, PH01002036G0090, PH01003591G0100
